A KEGG organism pathway
Organism: Empidonax traillii (willow flycatcher) (Eukaryotes > Animals > Birds > Passeriformes)
Derived from the reference map by orthology, which does not show that the pathway is active here.

Interactions and regulation (reference wiring, genes placed by orthology):
* Key: -> activation, -| inhibition, => induced expression, =| repressed expression, --- binding, -+- dissociation, ..> indirect effect, -/- lost interaction, ... state change.
* NRCAM --- NRCAM
* NRCAM -> the complex of NRP2 + PLXNA1/PLXNA2/114061024 [PLXNA]; ANK2/ANK3; EZR; KCNQ2/KCNQ3
* ANK2/ANK3 --- SPTBN5/SPTBN1/SPTAN1
* EZR --- ACTB/ACTG1/114059764 [ACTB_G1]
* PTK2 -> FYN/SRC/114071230 [FYN]
* FYN/SRC/114071230 [FYN] -> RHOA
* F11R --- F11R
* F11R -> AFDN; RAPGEF6/RAPGEF2; the complex of PARD3 + PARD6A/PARD6B/114058965 [PARD6] + PRKCI; TJP1/TJP2
* RAPGEF6/RAPGEF2 -> RAP1A/RAP1B
* AFDN -> RAP1A/RAP1B
* NFASC --- NRCAM
* CNTN2/114062227 [CNTN1] --- NRCAM
* GLDN --- NRCAM
* NTN1/NTN3 --- UNC5B group (UNC5B, UNC5A, UNC5D, UNC5C)
* UNC5B group -> PTPN11/114071019 [PTPN11]
* SRC -> UNC5B group (phosphorylation)
* PTK2 -> UNC5B group (phosphorylation)
* PAK1 -> CDC42; RAC1
* PLCG1 group (PLCG1, PLCG2, 114070992 [PLCG1], 114072166 [PLCG1]) -> D-myo-Inositol 1,4,5-trisphosphate
* ITGB3 --- F11R
* ITGB2 --- F11R
* JAM2/JAM3 --- JAM2
* JAM2 -> the complex of PARD3 + PARD6A/PARD6B/114058965 [PARD6] + PRKCI; TJP1/TJP2
* ITGA4/ITGB1 --- JAM2
* JAM2/JAM3 --- JAM3
* JAM3 -> the complex of PARD3 + PARD6A/PARD6B/114058965 [PARD6] + PRKCI; TJP1/TJP2
* CXADR --- JAM3
* ITGB2 --- JAM3
* GLDN --- NFASC
* NFASC -> ANK2/ANK3; EZR; SCN8A
* MAP2 --- TUBA4A group (TUBA4A, TUBA8, TUBB1, TUBB6, TUBB4B, TUBB3, 114061402 [TUBA], 114064794 [TUBA], 114062386 [TUBB])
* SLIT1/SLIT2 --- ROBO1/ROBO2
* ROBO1/ROBO2 -> SRGAP1/SRGAP2/SRGAP3; ABL1
* ROBO1/ROBO2 -| AKT3/AKT1
* ABL1 -| CTNNB1 (phosphorylation)
* CTNNB1 --- CDH2
* SRGAP1/SRGAP2/SRGAP3 -| CDC42; RHOA
* AKT3/AKT1 -| GSK3B (phosphorylation)
* GSK3B -| CTNNB1 (phosphorylation)
* ROBO3 -> ROBO1/ROBO2
* ITGB3 --- JAM3
* IGSF5 --- IGSF5
* IGSF5 -> MAGI1
* JAML/JAM3 --- CXADR
* CXADR -> TJP1; MPDZ; MAGI1; RAPGEF6
* MAGI1 -> RAP1A/RAP1B
* RAPGEF6 -> RAP1A/RAP1B
* CXADR --- CXADR
* NRCAM --- NFASC
* the complex of CNTNAP1 + 114062227 [CNTN1] --- NFASC
* SLIT2 --- ROBO2
* ROBO2 -> SRGAP1/SRGAP2/SRGAP3
* SRGAP1/SRGAP2/SRGAP3 -| the complex of MYH9/MYH11/MYH10 + MYL12B/MYL9/MYL6
* the complex of WASL + PAK4 group (PAK4, PAK6, PAK1, PAK2, PAK3, PAK5, 114054674 [PAK3], 114069844 [PAK3]) -> ACTB/ACTG1/114059764 [ACTB_G1]
* ESAM --- ESAM
* ESAM -> MAGI1
* CLMP --- CLMP
* CLMP -> TJP1
* JAML --- JAML
* CXADR --- JAML
* 114062227 [CNTN1] --- 114062227 [CNTN1]
* 114062227 [CNTN1] -> EPB41L2/EPB41L3/EPB41L1; FYN/114071230 [FYN]
* EPB41L2/EPB41L3/EPB41L1 --- SPTAN1
* NFASC --- 114062227 [CNTN1]
* NRCAM --- 114062227 [CNTN1]
* PTPRZ1 --- 114062227 [CNTN1]
* CNTN2 --- CNTN2
* CNTN2 -> EPB41L2/EPB41L3/EPB41L1; KCNA1 group (KCNA1, KCNA4, 114073068 [KCNA2], 114070030 [KCNA6]); LYN
* CNTNAP1 -> 114062227 [CNTN1]
* SLIT2 --- the complex of ROBO1 + ROBO4
* the complex of ROBO1 + ROBO4 -> UNC5B group; CDC42; PXN; GIT1
* UNC5B group -| KDR
* GIT1 -| ARF6
* ARF6 -> RAC1
* PXN -| ARF6
* CDC42 -> BAIAP2
* BAIAP2 -> ACTB/ACTG1/114059764 [ACTB_G1] (indirect effect)
* SLIT3 --- the complex of ROBO1 + ROBO4
* ITGA4/ITGB1 --- JAML
* PTPRD/PTPRF/PTPRS --- PTPRD/PTPRF/PTPRS
* PTPRD/PTPRF/PTPRS -> PPFIA2/PPFIA1; the complex of CASKIN2/CASKIN1 + CASK; TRIO
* PPFIA2/PPFIA1 -> ERC1; RIMS1; GIT1; GRIP2/GRIP1
* TRIO -> RHOA; RAC1
* LRFN5 --- PTPRD/PTPRF/PTPRS
* LRRC4B --- PTPRD/PTPRF/PTPRS
* LRRC4C --- PTPRF
* NCAM2/NCAM1 --- CNTN2
* NRCAM --- CNTN2
* APP --- CNTN2
* PTPRZ1 --- CNTN2
* CNTNAP2 -> CNTN2
* KIRREL3/KIRREL1 --- KIRREL3/KIRREL1
* KIRREL3/KIRREL1 -> CD2AP; TJP1; NCK2; the complex of PARD3 + PARD6A/PARD6B/114058965 [PARD6] + PRKCI; CASK
* NCK2 -> WASL (indirect effect)
* WASL -> ARPC5L group (ARPC5L, ARPC5, ARPC4, ARPC3, ARPC1A, ARPC1B, ACTR3, ACTR2, ARPC2, 114069440 [ACTR3]) (indirect effect)
* ARPC5L group -> ACTB/ACTG1/114059764 [ACTB_G1]
* TJP1 -> MAGI1/114067798 [AIP1] (indirect effect)
* MAGI1/114067798 [AIP1] -> ACTB/ACTG1/114059764 [ACTB_G1]
* CD2AP -> NPHS2 (indirect effect)
* NPHS2 -> TRPC6; ACTB/ACTG1/114059764 [ACTB_G1]
* NTRK3 --- PTPRS
* PTPRS -> CTNNB1 (dephosphorylation)
* CTNNB1 --- CDH1
* SLITRK1 group (SLITRK1, SLITRK5, SLITRK6, SLITRK2) --- PTPRS
* IL1RAPL1/IL1RAPL2 --- PTPRD
* PTPRD -> MTSS2/MTSS1
* IL1RAP --- PTPRD
* NLGN1/NLGN3/114067305 [NLGN] --- PTPRD
* MPZ --- MPZ
* MPZ -> 114068895 [PMP2]; PMP22; MBP
* RHOA/RAC1 -> PTK2; BCAR1; PXN; MYLK group (MYLK, MYLK3, MYLK2, 114070606 [MYLK], 114071985 [MYLK]) (indirect effect)
* RHOA/RAC1 -> MSN/RDX/EZR; ACTN1
* ACTN1 --- ACTB/ACTG1/114059764 [ACTB_G1]
* MSN/RDX/EZR --- ACTB/ACTG1/114059764 [ACTB_G1]
* PRKCA/PRKCB -> MAPK11 group (MAPK11, MAPK12, MAPK13, MAPK14); MAPK8/MAPK10/MAPK9; MAPK1 (indirect effect)
* SLITRK1/SLITRK3/SLITRK2 --- PTPRD
* NECTIN3/NECTIN4/114067815 [NECTIN1] --- 114067815 [NECTIN1]
* 114067815 [NECTIN1] -> AFDN
* AFDN -> LMO7; SSX2IP; ACTN1; SORBS1; VCL; CDC42
* SSX2IP -> ACTB/ACTG1/114059764 [ACTB_G1]
* LMO7 -> ACTB/ACTG1/114059764 [ACTB_G1]
* ACTN1 -> ACTB/ACTG1/114059764 [ACTB_G1]
* CDC42 -> IQGAP1 (indirect effect)
* RAP1A/RAP1B -> IQGAP1 (indirect effect)
* SORBS1 -> ACTB/ACTG1/114059764 [ACTB_G1]
* VCL -> ACTB/ACTG1/114059764 [ACTB_G1]
* CD96 --- 114067815 [NECTIN1]
* GD1b/D-Galactosyl-N-acetyl-D-galactosaminyl-(N-acetylneuraminyl)-D-galactosyl-D-glucosylceramide/N-Acetylneuraminyl-D-galactosyl-N-acetyl-D-galactosaminyl-(N-acetylneuraminyl)-D-galactosyl-D-glucosylceramide --- 114072748 [MAG]
* 114072748 [MAG] -> TUBA4A group; DYNLL1/DYNLL2/114056619 [DYNLL]
* SLAMF1 --- SLAMF1
* SLAMF1 -> SH2D1A; SH2D1B; PTPN6/PTPN11/114071019 [PTPN11]; INPP5D; CSK
* SH2D1A -> FYN/114071230 [FYN]/114073234 [LCK]
* FYN/114071230 [FYN]/114073234 [LCK] -> PRKCQ; INPP5D (phosphorylation)
* INPP5D -> DOK1/DOK2 (indirect effect)
* DOK1/DOK2 -> RASA1/114069721 [RASA1] (indirect effect)
* SH2D1B -> FYN/114071230 [FYN]
* FYN/114071230 [FYN] -> PLCG1 group (phosphorylation)
* PLCG1 group -> Calcium cation (indirect effect)
* PLCG1 group -> MAPK1 (indirect effect)
* NECTIN3/NECTIN4/114067815 [NECTIN1] --- NECTIN3
* NECTIN3 -> AFDN
* NECTIN4/114067815 [NECTIN1] --- NECTIN4
* NECTIN4 -> AFDN
* CADM1/CADM2/NECTIN3 --- CADM1
* CADM1 -> CASK; MPP3/PALS2; EPB41L2/EPB41L3/EPB41L1
* MPP3/PALS2 -> ACTB/ACTG1/114059764 [ACTB_G1] (indirect effect)
* CASK -> ACTB/ACTG1/114059764 [ACTB_G1] (indirect effect)
* EPB41L2/EPB41L3/EPB41L1 -> ACTB/ACTG1/114059764 [ACTB_G1] (indirect effect)
* SLAMF7 --- SLAMF7
* SLAMF7 -> SH2D1A; SH2D1B; PTPN6/PTPN11/114071019 [PTPN11]; INPP5D; CSK
* CD244 -> SH2D1A; SH2D1B; PTPN6/PTPN11/114071019 [PTPN11]; INPP5D; CSK
* CRTAM --- CADM1
* CD226 -> the complex of ITGB2 + FYN/114071230 [FYN]; GRB2
* GRB2 -> LCP2
* GRB2 -> PIK3R1 group (PIK3R1, PIK3CD, PIK3CB, PIK3CA, 114062212 [PIK3R1_2_3], 114069500 [PIK3R1_2_3]) (indirect effect)
* PIK3R1 group -> AKT3/AKT1 (indirect effect)
* AKT3/AKT1 -| FOXO1 (phosphorylation)
* LCP2 -> VAV3/VAV2 (indirect effect)
* VAV3/VAV2 -> PLCG1 group (indirect effect)
* GRB2 -> INPP5D
* INPP5D -| MAP2K1/MAP2K2; PIK3R1 group; TRAF6 (indirect effect)
* CD80 --- CD28
* CD28 -> PIK3R1 group; GRB2
* PIK3R1 group -> PDPK1 (indirect effect)
* PDPK1 -> AKT3/AKT1 (indirect effect)
* CD86 --- CD28
* 114067815 [NECTIN1] --- CD96
* CD96 -> GRB2

Genes:
* MYLK (114058107): myosin light chain kinase, smooth muscle isoform X1 [K00907; EC 2.7.11.18]
* MYLK3 (114060388): myosin light chain kinase 3 isoform X1 [K00907; EC 2.7.11.18]
* MYLK2 (114063040): myosin light chain kinase 2, skeletal/cardiac muscle isoform X1 [K00907; EC 2.7.11.18]
* 114070606: myosin light chain kinase 3-like [K00907; EC 2.7.11.18]
* 114071985: myosin light chain kinase, smooth muscle-like [K00907; EC 2.7.11.18]
* PIK3CD (114056876): LOW QUALITY PROTEIN: phosphatidylinositol 4,5-bisphosphate 3-kinase catalytic subunit delta isoform [K00922; EC 2.7.1.153]
* PIK3CB (114057709): phosphatidylinositol 4,5-bisphosphate 3-kinase catalytic subunit beta isoform [K00922; EC 2.7.1.153]
* PIK3CA (114062399): phosphatidylinositol 4,5-bisphosphate 3-kinase catalytic subunit alpha isoform [K00922; EC 2.7.1.153]
* PLCG1 (114058083): 1-phosphatidylinositol 4,5-bisphosphate phosphodiesterase gamma-1 isoform X1 [K01116; EC 3.1.4.11]
* 114070992: 1-phosphatidylinositol 4,5-bisphosphate phosphodiesterase gamma-1-like [K01116; EC 3.1.4.11]
* 114072166: 1-phosphatidylinositol 4,5-bisphosphate phosphodiesterase gamma-1-like [K01116; EC 3.1.4.11]
* CTNNB1 (114065619): catenin beta 1 [K02105]
* PIK3R1 (114056772): phosphatidylinositol 3-kinase regulatory subunit alpha isoform X1 [K02649]
* 114062212: phosphatidylinositol 3-kinase regulatory subunit gamma isoform X1 [K02649]
* 114069500: phosphatidylinositol 3-kinase regulatory subunit beta-like [K02649]
* PRKCA (114060678): protein kinase C alpha type isoform X1 [K02677; EC 2.7.11.13]
* GSK3B (114055112): glycogen synthase kinase-3 beta isoform X1 [K03083; EC 2.7.11.26]
* INPP5D (114054839): phosphatidylinositol 3,4,5-trisphosphate 5-phosphatase 1 isoform X1 [K03084; EC 3.1.3.86]
* TRAF6 (114056738): TNF receptor-associated factor 6 [K03175; EC 2.3.2.27]
* FGA (114066327): fibrinogen alpha chain [K03903]
* FGB (114066329): fibrinogen beta chain [K03904]
* FGG (114066326): fibrinogen gamma chain [K03905]
* PARD3 (114059488): partitioning defective protein 3 [K04237]
* 114069721: Ras GTPase-activating protein 1 [K04352]
* RASA1 (114073765): Ras GTPase-activating protein 1 [K04352]
* RAP1A (114063112): Ras-related protein Rap-1A [K04353]
* FGFR1 (114066493): fibroblast growth factor receptor 1 isoform X1 [K04362; EC 2.7.10.1]
* GRB2 (114063378): growth factor receptor-bound protein 2 [K04364]
* MAP2K1 (114055284): dual specificity mitogen-activated protein kinase kinase 1 [K04368; EC 2.7.12.2]
* MAP2K2 (114068839): dual specificity mitogen-activated protein kinase kinase 2 [K04369; EC 2.7.12.2]
* MAPK1 (114061800): mitogen-activated protein kinase 1 [K04371; EC 2.7.11.24]
* RAC1 (114065927): ras-related C3 botulinum toxin substrate 1 isoform X1 [K04392]
* CDC42 (114066848): cell division control protein 42 homolog isoform X1 [K04393]
* PAK1 (114065462): serine/threonine-protein kinase PAK 1 [K04409; EC 2.7.11.1]
* PAK2 (114070521): serine/threonine-protein kinase PAK 2 [K04410; EC 2.7.11.1]
* MAPK8 (114054718): mitogen-activated protein kinase 8 isoform X1 [K04440; EC 2.7.11.24]
* MAPK10 (114059149): mitogen-activated protein kinase 10 isoform X1 [K04440; EC 2.7.11.24]
* MAPK9 (114065198): mitogen-activated protein kinase 9 isoform X1 [K04440; EC 2.7.11.24]
* MAPK11 (114062949): p38 MAP kinase [K04441; EC 2.7.11.24]
* MAPK12 (114062955): p38 MAP kinase [K04441; EC 2.7.11.24]
* MAPK13 (114065754): p38 MAP kinase [K04441; EC 2.7.11.24]
* MAPK14 (114065755): p38 MAP kinase [K04441; EC 2.7.11.24]
* AKT3 (114059171): RAC-gamma serine/threonine-protein kinase [K04456; EC 2.7.11.1]
* AKT1 (114066717): RAC-alpha serine/threonine-protein kinase isoform X1 [K04456; EC 2.7.11.1]
* RHOA (114058660): transforming protein RhoA [K04513]
* APP (114066989): amyloid beta A4 protein [K04520]
* IL1RAP (114057591): interleukin 1 receptor accessory protein [K04723]
* SCN8A (114070434): voltage-gated sodium channel type VIII alpha [K04840]
* KCNA1 (114070032): potassium voltage-gated channel Shaker-related subfamily A member 1 [K04874]
* 114073068: potassium voltage-gated channel Shaker-related subfamily A member 2 [K04875]
* KCNA4 (114067294): potassium voltage-gated channel Shaker-related subfamily A member 4 [K04877]
* 114070030: potassium voltage-gated channel Shaker-related subfamily A member 6 [K04879]
* KCNQ2 (114056411): potassium voltage-gated channel KQT-like subfamily member 2 [K04927]
* KCNQ3 (114064956): potassium voltage-gated channel KQT-like subfamily member 3 [K04928]
* TRPC6 (114065874): transient receptor potential cation channel subfamily C member 6 [K04969]
* KDR (114058319): kinase insert domain protein receptor [K05098; EC 2.7.10.1]
* NTRK3 (114058028): neurotrophic tyrosine kinase, receptor type 3 [K05101; EC 2.7.10.1]
* IL1RAPL1 (114060588): interleukin-1 receptor accessory protein-like 1 isoform X1 [K05170]
* IL1RAPL2 (114065170): X-linked interleukin-1 receptor accessory protein-like 2 isoform X1 [K05170]
* CD80 (114059602): CD80 antigen [K05412]
* CD86 (114058190): CD86 antigen [K05413]
* BAIAP2 (114068212): brain-specific angiogenesis inhibitor 1-associated protein 2 isoform X1 [K05627]
* 114067798: atrophin-1 interacting protein 1 [K05629]
* MAGI1 (114061707): atrophin-1 interacting protein 3 (BAI1-associated protein 1) [K05631]
* CDH1 (114067998): cadherin 1, type 1, E-cadherin [K05689]
* 114059764: actin, cytoplasmic type 5 [K05692]
* ACTB (114060184): actin, cytoplasmic 1 [K05692]
* ACTG1 (114068207): actin, cytoplasmic 2 [K05692]
* PTPRF (114066016): receptor-type tyrosine-protein phosphatase F isoform X1 [K05695; EC 3.1.3.48]
* PTPN6 (114058137): tyrosine-protein phosphatase non-receptor type 6 [K05697; EC 3.1.3.48]
* ACTN1 (114061337): alpha-actinin-1 isoform X1 [K05699]
* VCL (114063678): vinculin isoform X1 [K05700]
* TJP1 (114064909): tight junction protein 1 [K05701]
* AFDN (114060003): afadin [K05702]
* FYN (114062026): tyrosine-protein kinase Fyn isoform X1 [K05703; EC 2.7.10.2]
* 114071230: proto-oncogene tyrosine-protein kinase Yrk [K05703; EC 2.7.10.2]
* SRC (114058090): proto-oncogene tyrosine-protein kinase Src isoform X1 [K05704; EC 2.7.10.2]
* ITGB1 (114059485): integrin beta-1 isoform X1 [K05719]
* PTK2 (114061597): focal adhesion kinase 1 isoform X1 [K05725; EC 2.7.10.2]
* BCAR1 (114069815): breast cancer anti-estrogen resistance protein 1 isoform X1 [K05726]
* CSK (114059594): C-terminal Src kinase [K05728; EC 2.7.10.4]
* VAV3 (114055870): guanine nucleotide exchange factor VAV3 isoform X1 [K05730]
* VAV2 (114059103): guanine nucleotide exchange factor VAV2 isoform X1 [K05730]
* 114054674: serine/threonine-protein kinase PAK 3-like [K05733; EC 2.7.11.1]
* PAK3 (114059678): serine/threonine-protein kinase PAK 3 [K05733; EC 2.7.11.1]
* 114069844: cyclin-dependent kinase 11B-like [K05733; EC 2.7.11.1]
* PAK4 (114071414): serine/threonine-protein kinase PAK 4 isoform X1 [K05734; EC 2.7.11.1]
* PAK6 (114067942): serine/threonine-protein kinase PAK 6 [K05735; EC 2.7.11.1]
* PAK5 (114057360): serine/threonine-protein kinase PAK 5 isoform X1 [K05736; EC 2.7.11.1]
* GIT1 (114061237): ARF GTPase-activating protein GIT1 isoform X1 [K05737]
* ARPC5L (114061990): actin-related protein 2/3 complex subunit 5-like protein [K05754]
* ARPC5 (114066108): actin-related protein 2/3 complex subunit 5 [K05754]
* ARPC4 (114056815): actin-related protein 2/3 complex subunit 4 [K05755]
* ARPC3 (114054959): actin-related protein 2/3 complex subunit 3 [K05756]
* ARPC1A (114060185): actin-related protein 2/3 complex subunit 1A [K05757]
* ARPC1B (114060196): actin-related protein 2/3 complex subunit 1B [K05757]
* ARPC2 (114055430): actin-related protein 2/3 complex subunit 2 [K05758]
* PXN (114056612): paxillin [K05760]
* RDX (114058013): radixin isoform X1 [K05762]
* MSN (114067640): moesin [K05763]
* LYN (114060207): tyrosine-protein kinase Lyn isoform X1 [K05854; EC 2.7.10.2]
* 114073234: lymphocyte cell-specific protein tyrosine kinase [K05856; EC 2.7.10.2]
* PLCG2 (114066562): LOW QUALITY PROTEIN: 1-phosphatidylinositol 4,5-bisphosphate phosphodiesterase gamma-2 [K05859; EC 3.1.4.11]
* PRKCI (114061183): protein kinase C iota type isoform X1 [K06069; EC 2.7.11.13]
* 114067815: poliovirus receptor-related protein 1 [K06081]
* LMO7 (114062625): F-box protein 20 [K06084]
* SSX2IP (114064923): synovial sarcoma, X breakpoint 2 interacting protein [K06085]
* SORBS1 (114065365): sorbin and SH3 domain-containing protein 1 isoform X1 [K06086]
* F11R (114073232): junctional adhesion molecule 1 [K06089]
* 114058965: partitioning defective protein 6 [K06093]
* PARD6A (114062507): partitioning defective protein 6 [K06093]
* PARD6B (114067286): partitioning defective protein 6 [K06093]
* MPDZ (114057436): multiple PDZ domain protein [K06095]
* TJP2 (114056560): tight junction protein 2 [K06098]
* CASK (114057114): peripheral plasma membrane protein CASK isoform X1 [K06103; EC 2.7.11.1]
* SPTAN1 (114054531): spectrin alpha chain, non-erythrocytic 1 isoform X1 [K06114]
* SPTBN5 (114056497): spectrin beta chain, non-erythrocytic 5 [K06115]
* SPTBN1 (114064839): spectrin beta chain, non-erythrocytic 1 isoform X1 [K06115]
* PDPK1 (114061437): 3-phosphoinositide-dependent protein kinase 1 isoform X1 [K06276; EC 2.7.11.1]
* CD2 (114059639): T-cell surface glycoprotein CD2 [K06449]
* ITGB2 (114068111): integrin beta-2 [K06464]
* CD28 (114055758): CD28 antigen [K06470]
* ITGA4 (114055780): integrin alpha-4 [K06483]
* NCAM2 (114058553): neural cell adhesion molecule 2 [K06491]
* NCAM1 (114065624): neural cell adhesion molecule 1 [K06491]
* ITGB3 (114066945): integrin beta-3 isoform X1 [K06493]
* SLAMF7 (114072243): CD84 antigen [K06511]
* CD96 (114069924): CD96 antigen [K06517]
* SLAMF1 (114072245): signaling lymphocytic activation molecule family member 1 [K06536]
* CD226 (114057065): CD226 antigen [K06567]
* CD244 (114072667): natural killer cell receptor 2B4 [K06582]
* NECTIN3 (114069089): poliovirus receptor-related protein 3 [K06592]
* NECTIN4 (114071452): poliovirus receptor-related 4 [K06593]
* ABL1 (114073812): abelson tyrosine-protein kinase 1 [K06619; EC 2.7.10.2]
* NRP1 (114059484): neuropilin 1 [K06724]
* JAM2 (114066987): junctional adhesion molecule 2 [K06735]
* CDH2 (114059302): cadherin 2, type 1, N-cadherin [K06736]
* ROBO1 (114056199): roundabout, axon guidance receptor 1 [K06753]
* ROBO2 (114067037): roundabout, axon guidance receptor 2 [K06754]
* ROBO3 (114064594): roundabout, axon guidance receptor 3 [K06755]
* NRCAM (114062210): neuronal cell adhesion molecule [K06756]
* NFASC (114070583): neurofascin [K06757]
* 114062227: contactin 1 [K06759]
* CNTN2 (114071657): contactin 2 [K06760]
* MPZ (114073424): myelin protein zero [K06770]
* 114072748: myelin associated glycoprotein [K06771]
* PTPRD (114056136): receptor-type tyrosine-protein phosphatase delta [K06777; EC 3.1.3.48]
* PTPRS (114067898): receptor-type tyrosine-protein phosphatase S [K06778; EC 3.1.3.48]
* CADM1 (114056291): cell adhesion molecule 1 [K06781]
* CADM2 (114064706): cell adhesion molecule 2 [K06782]
* ROBO4 (114064592): roundabout, axon guidance receptor 4 [K06784]
* JAM3 (114059522): junctional adhesion molecule 3 [K06785]
* IGSF5 (114071340): junctional adhesion molecule 4 [K06786]
* ESAM (114064603): endothelial cell adhesion molecule [K06787]
* CXADR (114058554): coxsackievirus and adenovirus receptor [K06788]
* CLMP (114059526): adipocyte-specific adhesion molecule [K06789]
* NRP2 (114055754): neuropilin-2 isoform X1 [K06819]
* PLXNA1 (114056970): plexin A [K06820]
* 114061024: plexin A [K06820]
* PLXNA2 (114063106): plexin A [K06820]
* SLIT1 (114070670): slit 1 [K06838]
* SLIT2 (114066955): slit 2 [K06839]
* NTN1 (114064106): netrin 1 [K06843]
* NTN3 (114064541): netrin 1 [K06843]
* SLIT3 (114061858): slit homolog 3 protein [K06850]
* FOXO1 (114059362): forkhead box protein O1 [K07201]
* PTPN11 (114062648): tyrosine-protein phosphatase non-receptor type 11 [K07293; EC 3.1.3.48]
* 114071019: tyrosine-protein phosphatase non-receptor type 11 [K07293; EC 3.1.3.48]
* LCP2 (114059798): lymphocyte cytosolic protein 2 [K07361]
* TUBA4A (114055068): tubulin alpha [K07374]
* 114061402: tubulin alpha [K07374]
* 114064794: tubulin alpha [K07374]
* TUBA8 (114068958): tubulin alpha [K07374]
* TUBB1 (114056208): tubulin beta [K07375]
* TUBB6 (114058226): tubulin beta [K07375]
* 114062386: tubulin beta [K07375]
* TUBB4B (114067145): tubulin beta [K07375]
* TUBB3 (114068256): tubulin beta [K07375]
* NLGN1 (114061784): neuroligin-1 isoform X1 [K07378]
* 114067305: neuroligin-4, X-linked [K07378]
* NLGN3 (114067442): neuroligin-3 isoform X1 [K07378]
* CNTNAP1 (114063606): contactin-associated protein 1 [K07379]
* CNTNAP2 (114063867): contactin-associated protein-like 2 [K07380]
* UNC5B (114062207): netrin receptor unc-5 [K07521]
* UNC5A (114063837): netrin receptor unc-5 [K07521]
* UNC5D (114064380): netrin receptor unc-5 [K07521]
* UNC5C (114064805): netrin receptor unc-5 [K07521]
* LRRC4C (114061027): netrin-G1 ligand [K07523]
* SRGAP1 (114059389): SLIT-ROBO Rho GTPase-activating protein 1 isoform X1 [K07526]
* SRGAP2 (114066528): SLIT-ROBO Rho GTPase-activating protein 2 isoform X1 [K07526]
* SRGAP3 (114067687): SLIT-ROBO Rho GTPase-activating protein 3 isoform X1 [K07526]
* RAP1B (114062143): Ras-related protein Rap-1B [K07836]
* ARF6 (114070311): ADP-ribosylation factor 6 [K07941]
* SH2D1B (114057231): SH2 domain-containing protein 1B [K07989]
* SH2D1A (114064773): SH2 domain-containing protein 1A [K07990]
* EZR (114068504): ezrin isoform X1 [K08007]
* RAPGEF2 (114057051): Rap guanine nucleotide exchange factor 2 [K08018]
* RAPGEF6 (114065701): Rap guanine nucleotide exchange factor 6 [K08020]
* PTPRZ1 (114064185): receptor-type tyrosine-protein phosphatase zeta [K08114; EC 3.1.3.48]
* TRIO (114059710): LOW QUALITY PROTEIN: triple functional domain protein [K08810; EC 2.7.11.1]
* ANK2 (114069534): ankyrin-2 isoform X1 [K09255]
* ANK3 (114064869): ankyrin-3 isoform X1 [K09259]
* MYH9 (114055435): myosin-9 [K10352]
* MYH11 (114058251): myosin-11 isoform X1 [K10352]
* MYH10 (114064109): myosin-10 isoform X1 [K10352]
* 114056619: dynein light chain LC8-type [K10418]
* DYNLL1 (114056622): dynein light chain LC8-type [K10418]
* DYNLL2 (114057460): dynein light chain LC8-type [K10418]
* MAP2 (114059426): microtubule-associated protein 2 [K10430]
* MYL6 (114070773): myosin light chain 6 [K12751]
* MYL9 (114059723): myosin regulatory light polypeptide 9 [K12755]
* MYL12B (114058741): myosin regulatory light chain 12B isoform X1 [K12757]
* CD2AP (114065045): CD2-associated protein [K13738]
* DOK1 (114068884): docking protein 1 [K14752]
* RIMS1 (114057623): regulating synaptic membrane exocytosis protein 1 isoform X1 [K15291]
* ERC1 (114069234): ELKS\/Rab6-interacting\/CAST family member 1 isoform X1 [K16072]
* LRFN5 (114067374): leucine-rich repeat and fibronectin type-III domain-containing protein 5 [K16358]
* LRRC4B (114072333): netrin-G3 ligand [K16360]
* CRTAM (114069864): cytotoxic and regulatory T-cell molecule [K16361]
* GLDN (114057140): gliomedin [K16364]
* IQGAP1 (114064288): ras GTPase-activating-like protein IQGAP1 [K16848]
* ACTR2 (114054872): actin-related protein 2 isoform X1 [K17260]
* MBP (114058938): myelin basic protein [K17269]
* PRKCQ (114067845): novel protein kinase C theta type [K18052; EC 2.7.11.13]
* NPHS2 (114062575): podocin [K18268]
* ACTR3 (114066807): actin-related protein 3 [K18584]
* 114069440: actin-related protein 3B [K18584]
* PMP22 (114070232): peripheral myelin protein 22 [K19289]
* PRKCB (114064309): classical protein kinase C beta type [K19662; EC 2.7.11.13]
* NCK2 (114066596): NCK adaptor protein 2 [K19862]
* MTSS2 (114063440): MTSS1-like protein isoform X1 [K20128]
* MTSS1 (114066670): metastasis suppressor protein 1 isoform X1 [K20128]
* DOK2 (114070492): docking protein 2 [K20234]
* GRIP2 (114056977): glutamate receptor-interacting protein 2 isoform X1 [K20251]
* GRIP1 (114057901): glutamate receptor-interacting protein 1 isoform X1 [K20251]
* CASKIN2 (114063371): caskin-2 isoform X1 [K21952]
* CASKIN1 (114064336): caskin-1 isoform X1 [K21952]
* WASL (114062851): neural Wiskott-Aldrich syndrome protein [K23612]
* EPB41L2 (114055929): band 4.1-like protein 2 isoform X1 [K23961]
* EPB41L3 (114058740): band 4.1-like protein 3 isoform X1 [K23961]
* EPB41L1 (114059711): band 4.1-like protein 1 isoform X1 [K23961]
* MPP3 (114063597): MAGUK p55 subfamily member 3 isoform X1 [K24049]
* 114068895: myelin P2 protein [K24977]
* SLITRK1 (114056071): SLIT and NTRK-like protein 1 [K25832]
* SLITRK2 (114056728): SLIT and NTRK-like protein 2 [K25833]
* SLITRK3 (114063696): SLIT and NTRK-like protein 3 [K25834]
* SLITRK5 (114064459): SLIT and NTRK-like protein 5 [K25836]
* SLITRK6 (114056069): SLIT and NTRK-like protein 6 [K25837]
* KIRREL3 (114064614): Kirrel/Neph family protein [K25874]
* KIRREL1 (114071168): Kirrel/Neph family protein [K25874]
* PPFIA2 (114067011): liprin-alpha-2 isoform X1 [K26226]
* PPFIA1 (114070410): liprin-alpha-1 isoform X1 [K26226]
* JAML (114056269): junctional adhesion molecule-like [K28137]
* PALS2 (114063595): MAGUK p55 subfamily member 6 [K28619]

This pathway is IgSF CAM signaling - Empidonax traillii (willow flycatcher).
KEGG pathway etl04517
